Ribosome 50S subunit in Alloyangia pacifica YSBP01

Genome GCF_003111685.1 (Alphaproteobacteria); 33 of 33 orthologous groups present.

- RplA, Ribosomal protein L1 (COG0081): CEW88_RS02195 (WP_108964486.1, 232 aa)
- RplB, Ribosomal protein L2 (COG0090): CEW88_RS02275 (WP_066104062.1, 280 aa)
- RplC, Ribosomal protein L3 (COG0087): CEW88_RS02260 (WP_095880741.1, 241 aa)
- RplD, Ribosomal protein L4 (COG0088): CEW88_RS02265 (WP_108964495.1, 205 aa)
- RplE, Ribosomal protein L5 (COG0094): CEW88_RS02325 (WP_095880733.1, 186 aa)
- RplF, Ribosomal protein L6P/L9E (COG0097): CEW88_RS02340 (WP_108964502.1, 177 aa)
- RplI, Ribosomal protein L9 (COG0359): CEW88_RS08040 (WP_108965753.1, 201 aa)
- RplJ, Ribosomal protein L10 (COG0244): CEW88_RS02205 (WP_108964488.1, 170 aa)
- RplK, Ribosomal protein L11 (COG0080): CEW88_RS02190 (WP_095880753.1, 149 aa)
- RplL, Ribosomal protein L7/L12 (COG0222): CEW88_RS02210 (WP_108964489.1, 126 aa)
- RplM, Ribosomal protein L13 (COG0102): CEW88_RS08360 (WP_108965864.1, 152 aa)
- RplN, Ribosomal protein L14 (COG0093): CEW88_RS02315 (WP_005854833.1, 122 aa)
- RplO, Ribosomal protein L15 (COG0200): CEW88_RS02360 (WP_108964504.1, 154 aa)
- RplP, Ribosomal protein L16/L10AE (COG0197): CEW88_RS02295 (WP_095880736.1, 137 aa)
- RplQ, Ribosomal protein L17 (COG0203): CEW88_RS02395 (WP_108964509.1, 141 aa)
- RplR, Ribosomal protein L18 (COG0256): CEW88_RS02345 (WP_092424792.1, 119 aa)
- RplS, Ribosomal protein L19 (COG0335): CEW88_RS01815 (WP_095883016.1, 127 aa)
- RplT, Ribosomal protein L20 (COG0292): CEW88_RS12610 (WP_108967275.1, 121 aa)
- RplU, Ribosomal protein L21 (COG0261): CEW88_RS07750 (WP_095883877.1, 187 aa)
- RplV, Ribosomal protein L22 (COG0091): CEW88_RS02285 (WP_092424772.1, 126 aa)
- RplW, Ribosomal protein L23 (COG0089): CEW88_RS02270 (WP_108964496.1, 98 aa)
- RplX, Ribosomal protein L24 (COG0198): CEW88_RS02320 (WP_108964499.1, 103 aa)
- RplY, Ribosomal protein L25 (general stress protein Ctc) (COG1825): CEW88_RS17845 (WP_108969397.1, 206 aa)
- RpmA, Ribosomal protein L27 (COG0211): CEW88_RS02220 (WP_108964491.1, 1416 aa), CEW88_RS07745 (WP_108965665.1, 89 aa)
- RpmB, Ribosomal protein L28 (COG0227): CEW88_RS04190 (WP_092429714.1, 96 aa)
- RpmC, Ribosomal protein L29 (COG0255): CEW88_RS02305 (WP_066104080.1, 68 aa)
- RpmD, Ribosomal protein L30/L7E (COG1841): CEW88_RS02355 (WP_066104107.1, 62 aa)
- RpmE, Ribosomal protein L31 (COG0254): CEW88_RS01810 (WP_095883017.1, 73 aa)
- RpmF, Ribosomal protein L32 (COG0333): CEW88_RS06640 (WP_066106415.1, 68 aa)
- RpmG, Ribosomal protein L33 (COG0267): CEW88_RS04615 (WP_007799108.1, 55 aa)
- RpmH, Ribosomal protein L34 (COG0230): CEW88_RS12225 (WP_066102660.1, 44 aa)
- RpmI, Ribosomal protein L35 (COG0291): CEW88_RS12605 (WP_009504408.1, 66 aa)
- RpmJ, Ribosomal protein L36 (COG0257): CEW88_RS10950 (WP_008884645.1, 41 aa)
